One subsystem of EMBL GEMs Sneathiella glossodoripedis JCM 23214, a genome-scale metabolic model of Sneathiella glossodoripedis JCM 23214: 24 reactions and 8 genes.
The model file names no subsystems; reactions are grouped by the subsystem or pathway that their identifiers have in BiGG, VMH, KEGG or MetaCyc, so a group may be only a fragment of its pathway.

1. Acetaldehyde reversible transport
   Acetaldehyde [extracellular space] <-> Acetaldehyde [cytosol]
   Genes: none (spontaneous)

2. L alanine reversible transport via proton symport
   L-Alanine [extracellular space] + H+ [extracellular space] <-> L-Alanine [cytosol] + H+ [cytosol]
   Genes: WP_025899386.1

3. Alanine-Sodium symporter
   L-Alanine [extracellular space] + Sodium [extracellular space] -> L-Alanine [cytosol] + Sodium [cytosol]
   Genes: WP_025899386.1

4. D arabinose reversible transport
   D Arabinose [extracellular space] <-> D Arabinose [cytosol]

5. ARGtiDF
   L-Arginine [extracellular space] <-> L-Arginine [cytosol]

6. CO2 transporter via diffusion
   CO2 [extracellular space] <-> CO2 [cytosol]
   Genes: none (spontaneous)

7. Deoxyribose transport via ABC system
   ATP [cytosol] + H2O [cytosol] + Deoxyribose [extracellular space] -> ADP [cytosol] + H+ [cytosol] + Phosphate [cytosol] + Deoxyribose [cytosol]

8. Ethanolamine transport via diffusion  extracellular
   Ethanolamine [extracellular space] <-> Ethanolamine [cytosol]

9. Glyceraldehyde facilitated diffusion
   D-Glyceraldehyde [extracellular space] <-> D-Glyceraldehyde [cytosol]

10. Glycine reversible transport via proton symport
   Glycine [extracellular space] + H+ [extracellular space] <-> Glycine [cytosol] + H+ [cytosol]
   Genes: WP_025899386.1

11. H2O transport via diffusion
   H2O [extracellular space] <-> H2O [cytosol]
   Genes: none (spontaneous)

12. H2St
   Hydrogen sulfide [extracellular space] <-> Hydrogen sulfide [cytosol]
   Genes: none (spontaneous)

13. HCO3 NAt
   Sodium [extracellular space] + Bicarbonate [extracellular space] <-> Bicarbonate [cytosol] + Sodium [cytosol]

14. Indole transport via proton symport, reversible
   H+ [extracellular space] + Indole [extracellular space] <-> H+ [cytosol] + Indole [cytosol]

15. Potassium reversible transport  via proton symport
   H+ [extracellular space] + Potassium [extracellular space] -> H+ [cytosol] + Potassium [cytosol]
   Genes: WP_025898434.1 or WP_025898968.1 or (WP_025898968.1 and WP_084264700.1)

16. Sodium proton antiporter  HNA is 11
   Sodium [cytosol] + H+ [extracellular space] -> H+ [cytosol] + Sodium [extracellular space]
   Genes: WP_025899135.1

17. Ammonia reversible transport
   Ammonium [extracellular space] <-> Ammonium [cytosol]
   Genes: WP_025897264.1 (can also be spontaneous)

18. NMN transport via NMN glycohydrolase, EC 3.2.2.14
   H2O [cytosol] + NMN [extracellular space] -> H+ [cytosol] + Nicotinamide [cytosol] + Alpha-D-Ribose 5-phosphate [cytosol]

19. O2 transport  diffusion
   O2 [extracellular space] <-> O2 [cytosol]
   Genes: none (spontaneous)

20. Phosphate reversible transport via symport
   H+ [extracellular space] + Phosphate [extracellular space] <-> H+ [cytosol] + Phosphate [cytosol]
   Genes: WP_025898464.1

21. Pantothenate sodium symporter
   Sodium [extracellular space] + (R)-Pantothenate [extracellular space] <-> Sodium [cytosol] + (R)-Pantothenate [cytosol]

22. SO4t4 2
   2 Sodium [extracellular space] + Sulfate [extracellular space] -> 2 Sodium [cytosol] + Sulfate [cytosol]
   Genes: WP_025896853.1

23. Spermidine transport out via proton antiport
   Spermidine [cytosol] + H+ [extracellular space] -> H+ [cytosol] + Spermidine [extracellular space]

24. Thiamine transport in via proton symport
   H+ [extracellular space] + Thiamin [extracellular space] -> H+ [cytosol] + Thiamin [cytosol]

Subsystem: Transport, extracellular